Pathway: N-Glycan biosynthesis - Eutrema salsugineum (saltwater cress)
KEGG pathway eus00510
Organism: Eutrema salsugineum (saltwater cress) (Eukaryotes > Plants > Eudicots > Mustard family)
Projected from a reference pathway through KEGG orthologs, so not all of it need apply to this organism.
Class: Metabolism > Glycan biosynthesis and metabolism

N-glycans or asparagine-linked glycans are major constituents of glycoproteins in eukaryotes. N-glycans are covalently attached to asparagine with the consensus sequence of Asn-X-Ser/Thr by an N-glycosidic bond, GlcNAc b1- Asn. Biosynthesis of N-glycans begins on the cytoplasmic face of the ER membrane with the transferase reaction of UDP-GlcNAc and the lipid-like precursor P-Dol (dolichol phosphate) to generate GlcNAc a1- PP-Dol. After sequential addition of monosaccharides by ALG glycosyltransferases, the N-glycan precursor is attached by the OST (oligosaccharyltransferase) complex to the polypeptide chain that is being synthesized and translocated through the ER membrane. The protein-bound N-glycan precursor is subsequently trimmed, extended, and modified in the ER and Golgi by a complex series of reactions catalyzed by membrane-bound glycosidases and glycosyltransferases. N-glycans thus synthesized are classified into three types: high-mannose type, complex type, and hybrid type. Defects in N-glycan biosynthesis lead to a variety of human diseases known as congenital disorders of glycosylation.

## N-glycan precursor biosynthesis (module M00055, complete in this genome)
Step 1: Dolichyl phosphate => N-Acetyl-D-glucosaminyldiphosphodolichol. UDP-N-acetyl-alpha-D-glucosamine + Dolichyl phosphate <=> UMP + N-Acetyl-D-glucosaminyldiphosphodolichol (R05969, EC 2.7.8.15). Catalysed by UDP-N-acetylglucosamine--dolichyl-phosphate N-acetylglucosaminephosphotransferase: EUTSA_v10005999mg, EUTSA_v10007732mg, EUTSA_v10016688mg.
Step 2: N-Acetyl-D-glucosaminyldiphosphodolichol => N,N'-Chitobiosyldiphosphodolichol. UDP-N-acetyl-D-glucosamine + N-Acetyl-D-glucosaminyldiphosphodolichol <=> UDP + N,N'-Chitobiosyldiphosphodolichol (R05970, EC 2.4.1.141). Catalysed by beta-1,4-N-acetylglucosaminyltransferase: EUTSA_v10026361mg; beta-1,4-N-acetylglucosaminyltransferase: EUTSA_v10026141mg.
Step 3: N,N'-Chitobiosyldiphosphodolichol => (GlcNAc)2 (Man)1 (PP-Dol)1. GDP-D-mannose + N,N'-Chitobiosyldiphosphodolichol <=> GDP + G00003 (R05972, EC 2.4.1.142). Catalysed by beta-1,4-mannosyltransferase: EUTSA_v10007520mg.
Step 4: (GlcNAc)2 (Man)1 (PP-Dol)1 => (GlcNAc)2 (Man)2 (PP-Dol)1. GDP-D-mannose + G00003 <=> GDP + G00004 (R05973, EC 2.4.1.132). Catalysed by alpha-1,3/alpha-1,6-mannosyltransferase: EUTSA_v10007837mg, EUTSA_v10019736mg.
Step 5: (GlcNAc)2 (Man)2 (PP-Dol)1 => (GlcNAc)2 (Man)3 (PP-Dol)1. GDP-D-mannose + G00004 <=> GDP + G00005 (R06238, EC 2.4.1.257). Catalysed by alpha-1,3/alpha-1,6-mannosyltransferase: EUTSA_v10007837mg, EUTSA_v10019736mg.
Step 6: (GlcNAc)2 (Man)3 (PP-Dol)1 => (GlcNAc)2 (Man)4 (PP-Dol)1. G00005 + GDP-D-mannose <=> G10526 + GDP (R06127, EC 2.4.1.131). Catalysed by alpha-1,2-mannosyltransferase: EUTSA_v10016619mg.
Step 7: (GlcNAc)2 (Man)4 (PP-Dol)1 => (GlcNAc)2 (Man)5 (PP-Dol)1. G10526 + GDP-D-mannose <=> G00006 + GDP (R06128, EC 2.4.1.131). Catalysed by alpha-1,2-mannosyltransferase: EUTSA_v10016619mg.
Step 8: (GlcNAc)2 (Man)5 (PP-Dol)1 => (GlcNAc)2 (Man)6 (PP-Dol)1. Dolichyl phosphate D-mannose + G00006 <=> Dolichyl phosphate + G10595 (R06258, EC 2.4.1.258). Catalysed by alpha-1,3-mannosyltransferase: EUTSA_v10001458mg.
Step 9: (GlcNAc)2 (Man)6 (PP-Dol)1 => (GlcNAc)2 (Man)7 (PP-Dol)1. Dolichyl phosphate D-mannose + G10595 <=> Dolichyl phosphate + G10596 (R06259, EC 2.4.1.259). Catalysed by alpha-1,2-mannosyltransferase: EUTSA_v10007218mg.
Step 10: (GlcNAc)2 (Man)7 (PP-Dol)1 => (GlcNAc)2 (Man)8 (PP-Dol)1. Dolichyl phosphate D-mannose + G10596 <=> Dolichyl phosphate + G10597 (R06260, EC 2.4.1.260). Catalysed by alpha-1,6-mannosyltransferase: EUTSA_v10007459mg.
Step 11: (GlcNAc)2 (Man)8 (PP-Dol)1 => (GlcNAc)2 (Man)9 (PP-Dol)1. Dolichyl phosphate D-mannose + G10597 <=> Dolichyl phosphate + G00007 (R06261, EC 2.4.1.261). Catalysed by alpha-1,2-mannosyltransferase: EUTSA_v10007218mg.
Step 12: From the substrate of step 1: Dolichyl phosphate => Dolichyl beta-D-glucosyl phosphate. UDP-glucose + Dolichyl phosphate <=> UDP + Dolichyl beta-D-glucosyl phosphate (R01005, EC 2.4.1.117). Catalysed by dolichyl-phosphate beta-glucosyltransferase: EUTSA_v10016901mg.
Step 13: Dolichyl beta-D-glucosyl phosphate + (GlcNAc)2 (Man)9 (PP-Dol)1 => (Glc)1 (GlcNAc)2 (Man)9 (PP-Dol)1. Dolichyl D-glucosyl phosphate + G00007 <=> Dolichyl phosphate + G10598 (R06262, EC 2.4.1.267). Catalysed by alpha-1,3-glucosyltransferase: EUTSA_v10017711mg, EUTSA_v10027717mg.
Step 14: (Glc)1 (GlcNAc)2 (Man)9 (PP-Dol)1 => (Glc)2 (GlcNAc)2 (Man)9 (PP-Dol)1. Dolichyl D-glucosyl phosphate + G10598 <=> Dolichyl phosphate + G10599 (R06263, EC 2.4.1.265). Catalysed by alpha-1,3-glucosyltransferase: EUTSA_v10001410mg.
Step 15: (Glc)2 (GlcNAc)2 (Man)9 (PP-Dol)1 => (Glc)3 (GlcNAc)2 (Man)9 (PP-Dol)1. Dolichyl D-glucosyl phosphate + G10599 <=> Dolichyl phosphate + G00008 (R06264, EC 2.4.1.256). Catalysed by alpha-1,2-glucosyltransferase: EUTSA_v10013300mg.

## N-glycan precursor trimming (module M00073, complete in this genome)
Step 1: (Glc)3 (GlcNAc)2 (Man)9 (Asn)1 => (Glc)2 (GlcNAc)2 (Man)9 (Asn)1. H2O + G00009 <=> beta-D-Glucose + G00171 (R05979, EC 3.2.1.106). Catalysed by mannosyl-oligosaccharide glucosidase: EUTSA_v10006835mg, EUTSA_v10018104mg.
Step 2: (Glc)2 (GlcNAc)2 (Man)9 (Asn)1 => (Glc)1 (GlcNAc)2 (Man)9 (Asn)1. H2O + G00171 <=> D-Glucose + G00010 (R05980, EC 3.2.1.207). Catalysed by mannosyl-oligosaccharide alpha-1,3-glucosidase: EUTSA_v10003620mg.
Step 3: (Glc)1 (GlcNAc)2 (Man)9 (Asn)1 => (GlcNAc)2 (Man)9 (Asn)1. H2O + G00010 <=> D-Glucose + G00011 (R05981, EC 3.2.1.207). Catalysed by mannosyl-oligosaccharide alpha-1,3-glucosidase: EUTSA_v10003620mg.
Step 4: (GlcNAc)2 (Man)9 (Asn)1 => (GlcNAc)2 (Man)8 (Asn)1. H2O + G00011 <=> D-Mannose + G10694 (R06722, EC 3.2.1.209). Catalysed by endoplasmic reticulum Man9GlcNAc2 1,2-alpha-mannosidase: EUTSA_v10007084mg.
Step 5: (GlcNAc)2 (Man)8 (Asn)1 => (GlcNAc)2 (Man)5 (Asn)1. G10694 + 3 H2O <=> G00012 + 3 D-Mannose (R12479, EC 3.2.1.113). Catalysed by mannosyl-oligosaccharide alpha-1,2-mannosidase: EUTSA_v10011358mg, EUTSA_v10020383mg.

## Further reactions
* (GlcNAc)3 (Man)5 (Asn)1 => (GlcNAc)3 (Man)3 (Asn)1. G00013 + 2 H2O <=> G00014 + 2 alpha-D-Mannose (R05984, EC 3.2.1.114). Catalysed by alpha-mannosidase II: EUTSA_v10012487mg.
* (GlcNAc)3 (Man)3 (Asn)1 => (GlcNAc)4 (Man)3 (Asn)1. UDP-N-acetyl-D-glucosamine + G00014 <=> UDP + G00015 (R05985, EC 2.4.1.143). Catalysed by alpha-1,6-mannosyl-glycoprotein beta-1,2-N-acetylglucosaminyltransferase: EUTSA_v10002538mg.
* (GlcNAc)4 (Man)3 (Asn)1 => (GlcNAc)5 (Man)3 (Asn)1. UDP-N-acetyl-D-glucosamine + G00015 <=> UDP + G00019 (R05986, EC 2.4.1.144). Catalysed by beta-1,4-mannosyl-glycoprotein beta-1,4-N-acetylglucosaminyltransferase: EUTSA_v10004374mg, EUTSA_v10007850mg, EUTSA_v10013782mg, EUTSA_v10018686mg, EUTSA_v10020899mg, EUTSA_v10022755mg.
* (Glc)3 (GlcNAc)2 (Man)9 (PP-Dol)1 + Protein asparagine => Dolichyl diphosphate + (Glc)3 (GlcNAc)2 (Man)9 (Asn)1. Protein asparagine + G00008 <=> Dolichyl diphosphate + G00009 (R05976, EC 2.4.99.18). Catalysed by dolichyl-diphosphooligosaccharide---protein glycosyltransferase subunit 4: EUTSA_v10021844mg, EUTSA_v10021851mg; dolichyl-diphosphooligosaccharide---protein glycosyltransferase: EUTSA_v10006908mg, EUTSA_v10012742mg; dolichyl-diphosphooligosaccharide---protein glycosyltransferase subunit 1 (ribophorin I): EUTSA_v10004162mg, EUTSA_v10018293mg; dolichyl-diphosphooligosaccharide---protein glycosyltransferase subunit 2 (ribophorin II): EUTSA_v10024580mg; dolichyl-diphosphooligosaccharide---protein glycosyltransferase subunit DAD1/OST2: EUTSA_v10009144mg, EUTSA_v10017441mg; dolichyl-diphosphooligosaccharide---protein glycosyltransferase subunit DDOST/WBP1: EUTSA_v10004242mg; dolichyl-diphosphooligosaccharide---protein glycosyltransferase subunit MAGT1/TUSC3: EUTSA_v10008090mg, EUTSA_v10023566mg; oligosaccharyltransferase complex subunit OSTC: EUTSA_v10026375mg; transmembrane protein 258: EUTSA_v10026717mg; dolichyl-diphosphooligosaccharide--protein glycosyltransferase subunit KCP2: EUTSA_v10009123mg, EUTSA_v10019323mg.
* Dolichol => Dolichyl phosphate. CTP + Dolichol <=> CDP + Dolichyl phosphate (R01018, EC 2.7.1.108). Catalysed by dolichol kinase: EUTSA_v10002461mg.
* GDP-mannose + Dolichyl phosphate => Dolichyl phosphate D-mannose. GDP-mannose + Dolichyl phosphate <=> GDP + Dolichyl phosphate D-mannose (R01009, EC 2.4.1.83). Catalysed by dolichol-phosphate mannosyltransferase: EUTSA_v10008599mg; dolichol phosphate-mannose biosynthesis regulatory protein: EUTSA_v10019650mg; dolichol-phosphate mannosyltransferase subunit 3: EUTSA_v10011899mg.
* (GlcNAc)2 (Man)5 (Asn)1 => (GlcNAc)3 (Man)5 (Asn)1. UDP-N-acetyl-D-glucosamine + G00012 <=> UDP + G00013 (R05983, EC 2.4.1.101). Catalysed by alpha-1,3-mannosyl-glycoprotein beta-1,2-N-acetylglucosaminyltransferase: EUTSA_v10025208mg.
* Dolichyl diphosphate => Dolichyl phosphate. Dolichyl diphosphate + H2O <=> Dolichyl phosphate + Orthophosphate (R01004, EC 3.6.1.43). Catalysed by dolichyldiphosphatase: EUTSA_v10014320mg.
* Polyprenol => Dolichol. Dolichol + NADP+ <=> Polyprenol + NADPH + H+ (R12299, EC 1.3.1.94). Catalysed by 3-oxo-5-alpha-steroid 4-dehydrogenase 3 / polyprenol reductase: EUTSA_v10000231mg, EUTSA_v10022773mg.
* ditrans,polycis-Polyprenal => Dolichal. Dolichal + NADP+ <=> ditrans,polycis-Polyprenal + NADPH + H+ (R13444, EC 1.3.1.94). Catalysed by 3-oxo-5-alpha-steroid 4-dehydrogenase 3 / polyprenol reductase: EUTSA_v10000231mg, EUTSA_v10022773mg.

## Interactions and regulation (reference wiring, genes placed by orthology)
* EUTSA_v10007084mg [MAN1B] is linked to EUTSA_v10011358mg [MAN1A_C]/EUTSA_v10020383mg [MAN1A_C] (relation type not given).
* EUTSA_v10011358mg [MAN1A_C]/EUTSA_v10020383mg [MAN1A_C] is linked to EUTSA_v10025208mg [MGAT1] (relation type not given).

## Modules complete in this genome
* N-glycan precursor biosynthesis (M00055)
* N-glycosylation by oligosaccharyltransferase (M00072)
* N-glycan precursor trimming (M00073)
